Glutathione metabolism in Pseudomonas berkeleyensis

Class: Sulfur metabolism. Proteins placed by automatic annotation (unreviewed entries).

Member: glutathione gamma-glutamate hydrolase (EC 3.4.19.13); gamma-glutamyltransferase (EC 2.3.2.2). Genes: ggt (HS968_23575, A0A7G5DMI8)
  glutathione + H2O = L-cysteinylglycine + L-glutamate [RHEA:28807]
  an N-terminal (5-L-glutamyl)-[peptide] + an alpha-amino acid = 5-L-glutamyl amino acid + an N-terminal L-alpha-aminoacyl-[peptide] [RHEA:23904]
  an S-substituted glutathione + H2O = an S-substituted L-cysteinylglycine + L-glutamate [RHEA:59468]
